AGORA2 Delftia acidovorans CCUG 15835: Phenylalanine metabolism
Organism: Delftia acidovorans CCUG 15835
29 reactions and 56 genes.

reaction | equation | compartment | EC | gene rule | PMID
L-Arogenate hydro-lyase | L-Arogenate + proton → Carbon dioxide + Water + L-phenylalanine | cytosol | 4.2.1.51 | 883100.3.5056_14.peg | -
L-Phenylalanine,tetrahydrobiopterin:oxygen oxidoreductase | O2 + L-phenylalanine + 5,6,7,8-tetrahydrobiopterin → 6,7-dihydrobiopterin + Water + L-tyrosine | cytosol | 1.14.16.1 | WP_016446498.1 or HMPREF9702_RS19715 | -
Acetyl-CoA:L-phenylalanine N-acetyltransferase | Acetyl-CoA + L-phenylalanine ⇌ Coenzyme A + proton + N-Acetyl-L-phenylalanine | cytosol | - | WP_016445275.1 | -
Phenylalanine Transaminase | 2-Oxoglutarate + L-phenylalanine ⇌ L-glutamate + keto-phenylpyruvate | cytosol | 2.6.1.1, 2.6.1.42, 2.6.1.5, 2.6.1.57, 2.6.1.58, 2.6.1.9 | 883100.3.1110_21.peg or 883100.3.1229_21.peg or 883100.3.1543_16_21.peg or 883100.3.1543_16_21.peg or 883100.3.233_20.peg or 883100.3.2382_17_20.peg or 883100.3.2382_17_20.peg or 883100.3.2790_21.peg or 883100.3.3098_21.peg or 883100.3.3510_21.peg or 883100.3.3540_21.peg or 883100.3.395_21.peg or 883100.3.4295_21.peg or 883100.3.4957_21.peg or 883100.3.55_21.peg or 883100.3.5534_21.peg or 883100.3.5655_21.peg or 883100.3.571_21.peg or 883100.3.5759_21.peg or 883100.3.6042_21.peg or 883100.3.6251_21.peg or 883100.3.66_21.peg | -
3,4-Dihydroxy-L-phenylalanine:2-oxoglutarate aminotransferase | 2 L-dopa + 2 2-Oxoglutarate ⇌ 2 3-(4-hydroxyphenyl)pyruvate + 2 L-glutamate + O2 | cytosol | - | WP_016454363.1 | -
Phenylpyruvate:Oxygen Oxidoreductase (Hydroxylating, Decarboxylating) | O2 + keto-phenylpyruvate → 2-Hydroxyphenylacetate + Carbon dioxide | cytosol | 1.13.11.27 | (HMPREF9702_RS12465 or HMPREF9702_RS12470 or WP_016451413.1 or HMPREF9702_RS05015) or (HMPREF9702_RS12470 or HMPREF9702_RS12465 or WP_016451413.1 or HMPREF9702_RS05015) | -
L-Phenylalanine, Tetrahydrobiopterin:Oxygen Oxidoreductase (4-Hydroxylating) | O2 + L-phenylalanine + 5,6,7,8-tetrahydrobiopterin → 4a-hydroxytetrahydrobiopterin + L-tyrosine | cytosol | - | HMPREF9702_RS19715 or WP_016446498.1 | -
L-Phenylalanine Carboxy-Lyase | proton + L-phenylalanine → Carbon dioxide + 2-phenylethanamine | cytosol | 4.1.1.28, 4.1.1.53 | WP_016452495.1 or HMPREF9702_RS26435 | -
L-Phenylalanine ammonia-lyase | L-phenylalanine ⇌ trans-Cinnamate + Ammonium | cytosol | - | HMPREF9702_RS24130 or WP_016452223.1 | -
3-deoxy-D-arabino-heptulosonate 7-phosphate synthetase | D-Erythrose 4-phosphate + Water + Phosphoenolpyruvate → 2-Dehydro-3-deoxy-D-arabino-heptonate 7-phosphate + hydrogenphosphate | cytosol | 4.1.2.15 | unknown genes and (HMPREF9702_RS23115 or HMPREF9702_RS05530) | -
3-dehydroquinate synthase | 2-Dehydro-3-deoxy-D-arabino-heptonate 7-phosphate → 3-Dehydroquinate + hydrogenphosphate | cytosol | 4.2.3.4 | HMPREF9702_RS00870 or WP_016450977.1 | -
3-dehydroquinate dehydratase, irreversible | 3-Dehydroquinate → 3-Dehydroshikimate + Water | cytosol | 4.2.1.10 | (HMPREF9702_RS11410 or HMPREF9702_RS12510) or (WP_016451445.1 or WP_016450549.1) | -
shikimate dehydrogenase | 3-Dehydroshikimate + proton + Nicotinamide adenine dinucleotide phosphate - reduced ⇌ Nicotinamide adenine dinucleotide phosphate + Shikimate | cytosol | 1.1.1.25 | (HMPREF9702_RS05495 or HMPREF9702_RS12495) or WP_016451442.1 or WP_016453135.1 | -
shikimate kinase | ATP + Shikimate → ADP + proton + Shikimate 5-phosphate | cytosol | 2.7.1.71 | 883100.3.179_1.peg | -
3-phosphoshikimate 1-carboxyvinyltransferase | Phosphoenolpyruvate + Shikimate 5-phosphate ⇌ 5-O-(1-Carboxyvinyl)-3-phosphoshikimate + hydrogenphosphate | cytosol | 2.5.1.19 | 883100.3.5673_7.peg | -
chorismate synthase | 5-O-(1-Carboxyvinyl)-3-phosphoshikimate → chorismate + hydrogenphosphate | cytosol | 4.2.3.5 | 883100.3.848_9.peg | -
chorismate mutase | chorismate → Prephenate | cytosol | 5.4.99.5 | 883100.3.5074_10.peg or 883100.3.5671_10_13.peg | -
L-arogenate:2-oxoglutarate aminotransferase | L-Arogenate + Oxaloacetate ⇌ L-aspartate + Prephenate | cytosol | 2.6.1.57 | 883100.3.1110_21.peg or 883100.3.1229_21.peg or 883100.3.1543_16_21.peg or 883100.3.1543_16_21.peg or 883100.3.233_20.peg or 883100.3.2382_17_20.peg or 883100.3.2382_17_20.peg or 883100.3.2790_21.peg or 883100.3.3098_21.peg or 883100.3.3510_21.peg or 883100.3.3540_21.peg or 883100.3.395_21.peg or 883100.3.4295_21.peg or 883100.3.4957_21.peg or 883100.3.55_21.peg or 883100.3.5534_21.peg or 883100.3.5655_21.peg or 883100.3.571_21.peg or 883100.3.5759_21.peg or 883100.3.6042_21.peg or 883100.3.6251_21.peg or 883100.3.66_21.peg | -
prephenate dehydratase | proton + Prephenate → Carbon dioxide + Water + keto-phenylpyruvate | cytosol | 4.2.1.51 | 883100.3.5056_14.peg or 883100.3.5671_10_13.peg | -
2,3-dihydroxycinnamate 1,2-dioxygenase | 2,3-dihydroxicinnamic acid + O2 → proton + 2-hydroxy-6-ketononatrienedioate | cytosol | 1.13.11.16 | WP_016452251.1 | -
2-hydroxy-6-ketononotrienedioate hydrolase | Water + 2-hydroxy-6-ketononatrienedioate → Fumarate + proton + 2-Oxopent-4-enoate | cytosol | 3.7.1.14 | WP_016452700.1 | -
2-oxopent-4-enoate hydratase | Water + 2-Oxopent-4-enoate → 4-Hydroxy-2-oxopentanoate | cytosol | 4.2.1.80 | HMPREF9702_RS23810 | -
3,4-dihydroxy-L-phenylalanine:oxygen oxidoreductase (deaminating) | 2 L-dopa → 2 3-(4-hydroxyphenyl)pyruvate + 2 Ammonium | cytosol | - | WP_016452135.1 or WP_012203331.1 | -
2,3-dihydroxypheylpropionate 1,2-dioxygenase | 3-(2,3-Dihydroxyphenyl)propanoate + O2 → proton + 2-Hydroxy-6-oxonona-2,4-diene-1,9-dioate | cytosol | 1.13.11.16 | WP_016452251.1 | -
2-hydroxy-6-ketonona-2,4-dienedioic acid hydrolase | Water + 2-Hydroxy-6-oxonona-2,4-diene-1,9-dioate → proton + 2-Oxopent-4-enoate + Succinate | cytosol | 3.7.1.- | WP_016452700.1 | -
Phenylacetaldehyde:NAD+ Oxidoreductase Phenylalanine Metabolism Styrene Degradation | Water + Nicotinamide adenine dinucleotide + phenylacetaldehyde → 2 proton + Nicotinamide adenine dinucleotide - reduced + phenylacetate | cytosol | 1.2.1.5 | WP_016446784.1 | -
Phenylacetate Coenzyme A Ligase | ATP + Coenzyme A + phenylacetate → AMP + phenylacetyl-CoA(4-) + Diphosphate | cytosol | 6.2.1.30 | - | -
predicted multicomponent oxygenase/reductase subunit for phenylacetic acid degradation | Water + O2 + phenylacetyl-CoA(4-) → cis-dihydrodiol derivative of phenylacetyl-CoA | cytosol | 1.14.13.149 | - | -
Beta-ketoadipyl-CoA thiolase | Coenzyme A + cis-dihydrodiol derivative of phenylacetyl-CoA + Water → Acetyl-CoA + 3-hydroxyadipyl-CoA | cytosol | 2.3.1.16 | - | -

Genes: 883100.3.5056_14.peg, 883100.3.5074_10.peg, 883100.3.5671_10_13.peg, 883100.3.848_9.peg, HMPREF9702_RS23115, HMPREF9702_RS05530, WP_016452251.1, WP_016452135.1, WP_012203331.1, WP_016454363.1, HMPREF9702_RS00870, WP_016450977.1, HMPREF9702_RS11410, HMPREF9702_RS12510, WP_016451445.1, WP_016450549.1, WP_016452700.1, 883100.3.1110_21.peg, 883100.3.1229_21.peg, 883100.3.1543_16_21.peg, 883100.3.233_20.peg, 883100.3.2382_17_20.peg, 883100.3.2790_21.peg, 883100.3.3098_21.peg, 883100.3.3510_21.peg, 883100.3.3540_21.peg, 883100.3.395_21.peg, 883100.3.4295_21.peg, 883100.3.4957_21.peg, 883100.3.55_21.peg, 883100.3.5534_21.peg, 883100.3.5655_21.peg, 883100.3.571_21.peg, 883100.3.5759_21.peg, 883100.3.6042_21.peg, 883100.3.6251_21.peg, 883100.3.66_21.peg, HMPREF9702_RS23810, WP_016446498.1, HMPREF9702_RS19715, WP_016445275.1, WP_016452495.1, HMPREF9702_RS26435, HMPREF9702_RS12465, HMPREF9702_RS12470, WP_016451413.1, HMPREF9702_RS05015, 883100.3.5673_7.peg, HMPREF9702_RS24130, WP_016452223.1, HMPREF9702_RS05495, HMPREF9702_RS12495, WP_016451442.1, WP_016453135.1, 883100.3.179_1.peg, WP_016446784.1